One subsystem of Path2Models BMID000000140925, a genome-scale metabolic model of Desulfatibacillum alkenivorans (strain AK-01): 3 reactions and 16 genes.
The model assigns no subsystems; reactions are grouped by the KEGG pathway of their KEGG reaction, so a group may be only a fragment of its pathway. Arrows are two-way because the pipeline did not curate directions.

- H(+) + beta-D-glucose 6-phosphate(2-) + ADP <-> ATP + D-glucopyranose in the intracellular. ATP:D-glucose 6-phosphotransferase (EC 2.7.1.1, 2.7.1.2), encoded by Dalk_2708. KEGG R00299.
- 2 H(+) + NADH(2-) + flavin mononucleotide <-> FMNH2 + NAD(+) in the intracellular. FMNH2:NAD+ oxidoreductase (EC 1.5.1.-, 1.5.1.29, 1.5.1.39, 1.5.1.41, 1.5.1.42), encoded by MetaCyc_GHP2_300_MONOMER or MetaCyc_GHP2_986_MONOMER or MetaCyc_GHP2_1079_MONOMER or MetaCyc_GHP2_1164_MONOMER or MetaCyc_GHP2_2546_MONOMER or MetaCyc_GHP2_2925_MONOMER or MetaCyc_GHP2_4767_MONOMER or MetaCyc_GHP2_4779_MONOMER or MetaCyc_GHP2_4910_MONOMER. KEGG R05705.
- 2 H(+) + flavin mononucleotide + NADPH <-> FMNH2 + NADP(+) in the intracellular. FMNH2:NADP+ oxidoreductase (EC 1.5.1.-, 1.5.1.29, 1.5.1.38, 1.5.1.39), encoded by MetaCyc_GHP2_101_MONOMER or MetaCyc_GHP2_541_MONOMER or MetaCyc_GHP2_694_MONOMER or MetaCyc_GHP2_1637_MONOMER or MetaCyc_GHP2_3492_MONOMER or MetaCyc_GHP2_3549_MONOMER. KEGG R05706.

Genes: Dalk_2708, MetaCyc_GHP2_300_MONOMER, MetaCyc_GHP2_986_MONOMER, MetaCyc_GHP2_1079_MONOMER, MetaCyc_GHP2_1164_MONOMER, MetaCyc_GHP2_2546_MONOMER, MetaCyc_GHP2_2925_MONOMER, MetaCyc_GHP2_4767_MONOMER, MetaCyc_GHP2_4779_MONOMER, MetaCyc_GHP2_4910_MONOMER, MetaCyc_GHP2_101_MONOMER, MetaCyc_GHP2_541_MONOMER, MetaCyc_GHP2_694_MONOMER, MetaCyc_GHP2_1637_MONOMER, MetaCyc_GHP2_3492_MONOMER, MetaCyc_GHP2_3549_MONOMER

Subsystem: Butirosin and neomycin biosynthesis